# Coenzyme metabolism > iron-sulfur cluster assembly machinery > plastidial SUF system > assembly phase > SUF-SE sulfur transfer complex > cysteine desulfurase activator component SUF-E2/3

Organism: Secale cereale
Source: MapMan bin assignment (PLAZA 5.0)

Genes assigned to this bin (1):
- GWHGASIY025072

Identifier: 7.11.1.1.2.3
Parent bin: Coenzyme metabolism > iron-sulfur cluster assembly machinery > plastidial SUF system > assembly phase > SUF-SE sulfur transfer complex
